FAD biosynthesis in Magnetofaba australis IT-1

Class: Cofactor biosynthesis. Proteins placed by automatic annotation (unreviewed entries).

Sub-pathway: FAD from FMN
Step 1 of 1: FAD synthase (EC 2.7.7.2); riboflavin kinase (EC 2.7.1.26). Genes: MAIT1_04234 (A0A1Y2K7I8)
  FMN + ATP + H(+) = FAD + diphosphate [RHEA:17237]
  riboflavin + ATP = FMN + ADP + H(+) [RHEA:14357]
